Lipopolysaccharide Biosynthesis / Recycling in Aquaspirillum serpens DSM 68
Subsystem of EMBL GEMs Aquaspirillum serpens DSM 68, a genome-scale metabolic model of Aquaspirillum serpens DSM 68. It holds 41 reactions and 26 genes.
The model file names no subsystems; reactions are grouped by the subsystem or pathway that their identifiers have in BiGG, VMH, KEGG or MetaCyc, so a group may be only a fragment of its pathway.

- D-Arabinose 5-phosphate + H2O + Phosphoenolpyruvate => 3-Deoxy-D-manno-octulosonate 8-phosphate + Phosphate in the cytosol. 3-deoxy -D-manno-octulosonic -acid 8-phosphate synthase (EC 2.5.1.55), encoded by WP_022652718.1.
- H2O + 3-Deoxy-D-manno-octulosonate 8-phosphate => 3-Deoxy-D-manno-2-octulosonate + Phosphate in the cytosol. 3-deoxy-manno-octulosonate-8-phosphatase (EC 3.1.3.45), encoded by WP_022652880.1.
- CTP + 3-Deoxy-D-manno-2-octulosonate => CMP-3-deoxy-D-manno-octulosonate + Diphosphate in the cytosol. 3-deoxy-manno-octulosonate cytidylyltransferase (EC 2.7.7.38), encoded by WP_022654790.1.
- CMP-3-deoxy-D-manno-octulosonate + 2,3,2'3'-Tetrakis(beta-hydroxymyristoyl)-D-glucosaminyl-1,6-beta-D-glucosamine 1,4'-bisphosphate => CMP + H+ + KDO-lipid IV(A) in the cytosol. 3-deoxy-D-manno-octulosonic acid transferase (EC 2.4.99.12), encoded by WP_022654648.1.
- CMP-3-deoxy-D-manno-octulosonate + KDO-lipid IV(A) => CMP + H+ + KDO(2)-lipid IV(A) in the cytosol. 3-deoxy-D-manno-octulosonic acid transferase (EC 2.4.99.13), encoded by WP_022654648.1.
- Dodecanoyl-ACP (n-C12:0ACP) + KDO(2)-lipid IV(A) => Acyl carrier protein + KDO(2)-lipid IV(A) with laurate in the cytosol. Endotoxin Synthesis (lauroyl transferase) (EC 2.3.1.241), encoded by WP_022652613.1.
- (R)-3-Hydroxytetradecanoyl-[acyl-carrier protein] + UDP-N-acetyl-D-glucosamine <=> Acyl carrier protein + UDP-3-O-(3-hydroxytetradecanoyl)-N-acetylglucosamine in the cytosol. UDP-N-acetylglucosamine acyltransferase (EC 2.3.1.129), encoded by WP_022653110.1 or (WP_022652985.1 and WP_022653110.1).
- H2O + UDP-3-O-(3-hydroxytetradecanoyl)-N-acetylglucosamine => Acetate + UDP-3-O-(3-hydroxytetradecanoyl)-D-glucosamine in the cytosol. UDP-3-O-acetylglucosamine deacetylase (EC 3.5.1.108), encoded by WP_022654142.1.
- (R)-3-Hydroxytetradecanoyl-[acyl-carrier protein] + UDP-3-O-(3-hydroxytetradecanoyl)-D-glucosamine => Acyl carrier protein + H+ + UDP-2,3-bis(3-hydroxytetradecanoyl)glucosamine in the cytosol. UDP-3-O-(3-hydroxymyristoyl)glucosamine acyltransferase (EC 2.3.1.191), encoded by WP_022653112.1.
- 2,3-Bis(3-hydroxytetradecanoyl)-beta-D-glucosaminyl 1-phosphate + UDP-2,3-bis(3-hydroxytetradecanoyl)glucosamine => H+ + Lipid A Disaccharide + UDP in the cytosol. Lipid A disaccaride synthase (EC 2.4.1.182), encoded by WP_022653109.1.
- ATP + Lipid A Disaccharide => ADP + H+ + 2,3,2'3'-Tetrakis(beta-hydroxymyristoyl)-D-glucosaminyl-1,6-beta-D-glucosamine 1,4'-bisphosphate in the cytosol. Tetraacyldisaccharide 4'kinase (EC 2.7.1.130), encoded by WP_022654792.1.
- H2O + UDP-2,3-bis(3-hydroxytetradecanoyl)glucosamine => 2 H+ + 2,3-Bis(3-hydroxytetradecanoyl)-beta-D-glucosaminyl 1-phosphate + UMP in the cytosol. UDP-sugar hydrolase (EC 3.6.1.54), encoded by WP_022654258.1.
- KDO(2)-lipid IV(A) with laurate + Myristoyl-ACP (n-C14:0ACP) => Acyl carrier protein + KDO(2)-lipid (A) in the cytosol. Endotoxin Synthesis (myristoyl transferase) (EC 2.3.1.243), no gene assigned.
- ADP-L-glycero-D-manno-heptose + KDO(2)-lipid (A) => ADP + H+ + Heptosyl-kdo2-lipidA in the cytosol. Heptosyltransferase I (LPS core synthesis) (EC 2.4), encoded by WP_022654647.1.
- ADP-L-glycero-D-manno-heptose + Heptosyl-kdo2-lipidA => ADP + H+ + Heptosyl-heptosyl-kdo2-lipidA in the cytosol. Heptosyltransferase II (LPS core synthesis) (EC 2), encoded by WP_022652454.1 or WP_022653933.1.
- Heptosyl-heptosyl-kdo2-lipidA + UDPglucose => H+ + UDP + Glucosyl-heptosyl-heptosyl-kdo2-lipidA in the cytosol. Glucosyltransferase (LPS core synthesis) (glucosyl-(1->4Hep1)-heptosyl-(1->3)-heptosyl-(1->5)-kdo2-lipidA), encoded by WP_022654646.1.
- ADP-L-glycero-D-manno-heptose + Glucosyl-heptosyl-heptosyl-kdo2-lipidA => ADP + H+ + Heptosyl-glucosyl-heptosyl-heptosyl-kdo2-lipidA in the cytosol. Heptosyltransferase (LPS core synthesis) (heptosyl-(1->3Hep2)-glucosyl-(1->4Hep1)-heptosyl-(1->3)-heptosyl-(1->5)-kdo2-lipidA), no gene assigned.
- ATP [cytosol] + H2O [cytosol] + Heptosyl-glucosyl-heptosyl-heptosyl-kdo2-lipidA [cytosol] => ADP [cytosol] + H+ [cytosol] + Phosphate [cytosol] + Heptosyl-glucosyl-heptosyl-heptosyl-kdo2-lipidA [periplasm]. Geobacter metallireucens modelified lipid A transport via ABC system (periplasm), encoded by WP_022654098.1.
- Undecaprenyl phosphate-4-amino-4-deoxy-L-arabinose + Heptosyl-glucosyl-heptosyl-heptosyl-kdo2-lipidA => Undecaprenyl phosphate + 4-Amino-4-deoxy-L-arabinose modified core oligosaccharide lipid A (G. metallireducens, variant 1) in the periplasm. 4-amino-4-deoxy-L-arabinotransferase (LPS lipid A modification, periplasmic face of membrane)), no gene assigned.
- ATP [cytosol] + H2O [cytosol] + 4-Amino-4-deoxy-L-arabinose modified core oligosaccharide lipid A (G. metallireducens, variant 1) [periplasm] => ADP [cytosol] + H+ [cytosol] + Phosphate [cytosol] + 4-Amino-4-deoxy-L-arabinose modified core oligosaccharide lipid A (G. metallireducens, variant 1) [extracellular space]. G. metallireducens core lipid A transport via ABC system (periplasm to extracellular), no gene assigned.
- Undecaprenyl phosphate [periplasm] => Undecaprenyl phosphate [cytosol]. Undecaprenyl phosphate transport (cytoplasm to periplasm), no gene assigned.
- Undecaprenyl phosphate + UDPgalactose => UMP + Undecaprenyl-diphosphate-galactose in the cytosol. Galactosyltransferase LPS O antigen biosynthesis, no gene assigned.
- DTDP-L-rhamnose + Undecaprenyl-diphosphate-galactose => DTDP + H+ + Undecaprenyl-diphosphate-galactose-rhamnose in the cytosol. Rhamnosyl transferase LPS O antigen biosynthesis, no gene assigned.
- GDP-D-mannose + Undecaprenyl-diphosphate-galactose-rhamnose => GDP + H+ + Undecaprenyl-diphosphate-galactose-rhamnose-mannose in the cytosol. Mannosyl transferase LPS O antigen biosynthesis, no gene assigned.
- Undecaprenyl-diphosphate-galactose-rhamnose-mannose + CDP-abequose => CDP + H+ + Undecaprenyl diphosphate galactose-rhamnose-mannose-abequose in the cytosol. Abequosyl transferase LPS O antigen biosynthesis, no gene assigned.
- ATP [cytosol] + H2O [cytosol] + KDO(2)-lipid (A) [cytosol] => ADP [cytosol] + H+ [cytosol] + Phosphate [cytosol] + KDO(2)-lipid (A) [periplasm]. Lipid A transport via ABC system (periplasm), encoded by WP_022652457.1 or WP_022654098.1.
- KDO(2)-lipid (A) + Phosphatidylethanolamine (dihexadec-9enoyl, n-C16:1) => 1,2-Diacyl-sn-glycerol (dihexadec-9-enoyl, n-C16:1) + Phosphoethanolamine KDO(2)-lipid (A) in the periplasm. Phosphoethanolamine transferase (c-C16:1), encoded by WP_022653245.1.
- Phosphoethanolamine KDO(2)-lipid (A) [periplasm] => Phosphoethanolamine KDO(2)-lipid (A) [extracellular space]. Phosphoethanolamine lipid A transport via vector (periplasm to extracellular), no gene assigned.
- KDO(2)-lipid (A) + Phosphatidylethanolamine (dioctadec-11-enoyl, n-C18:1) => 1,2-Diacyl-sn-glycerol (dioctadec-11-enoyl, n-C18:1) + Phosphoethanolamine KDO(2)-lipid (A) in the periplasm. Phosphoethanolamine transferase (c-C16:1), encoded by WP_022653245.1.
- Cis-hexadec-9-enoyl-[acyl-carrier protein] (n-C16:1) + KDO(2)-lipid IV(A) => Acyl carrier protein + KDO(2)-lipid IV(A) with palmitoleoyl in the cytosol. Endotoxin Synthesis (palmitoleoyl ACP), encoded by WP_022652612.1.
- KDO(2)-lipid IV(A) with palmitoleoyl + Myristoyl-ACP (n-C14:0ACP) => Acyl carrier protein + Cold adapted KDO(2)-lipid (A) in the cytosol. Endotoxin Synthesis (myristoyl transferase), no gene assigned.
- ATP [cytosol] + H2O [cytosol] + Cold adapted KDO(2)-lipid (A) [cytosol] => ADP [cytosol] + H+ [cytosol] + Phosphate [cytosol] + Cold adapted KDO(2)-lipid (A) [periplasm]. Lipid (cold) A transport via ABC system (periplasm), encoded by WP_022652457.1.
- Cold adapted KDO(2)-lipid (A) [periplasm] => Cold adapted KDO(2)-lipid (A) [extracellular space]. Cold lipid A transport via vector (periplasm to extracellular), no gene assigned.
- Sedoheptulose 7-phosphate => D-Glycero-D-manno-heptose 7-phosphate in the cytosol. Sedoheptulose 7-phosphate isomerase (EC 5.3.1.28), encoded by WP_022654325.1.
- ATP + D-Glycero-D-manno-heptose 7-phosphate => ADP + D-Glycero-D-manno-heptose 1,7-bisphosphate + H+ in the cytosol. D-glycero-D-manno-heptose 7-phosphate kinase, encoded by WP_022653289.1 or WP_022653927.1.
- D-Glycero-D-manno-heptose 1,7-bisphosphate + H2O => D-Glycero-D-manno-heptose 1-phosphate + Phosphate in the cytosol. D-glycero-D-manno-heptose 1,7-bisphosphate phosphatase, no gene assigned.
- ATP + D-Glycero-D-manno-heptose 1-phosphate + H+ => ADP-D-glycero-D-manno-heptose + Diphosphate in the cytosol. D-glycero-D-manno-hepose 1-phosphate adenyltransferase (EC 2.7.7.70), encoded by WP_022653289.1 or WP_022653927.1.
- ADP-D-glycero-D-manno-heptose => ADP-L-glycero-D-manno-heptose in the cytosol. ADP-D-glycero-D-manno-heptose epimerase (EC 5.1.3.20), encoded by WP_022653929.1.
- NAD+ + UDP-D-glucuronate => CO2 + NADH + UDP-4-keto-pyranose in the cytosol. UDP-glucuronate C-4'' decarboxylase (EC 1.1.1.305), encoded by WP_022654008.1.
- L-Glutamate + UDP-4-keto-pyranose <=> 2-Oxoglutarate + Uridine 5''-diphospho-{beta}-4-deoxy-4-amino-L-arabinose in the cytosol. UDP-4''-ketopentose:UDP-4-amino-4-deoxy-L-arabinose aminotransferase (EC 2.6.1.87), encoded by WP_022654033.1.
- Undecaprenyl phosphate-4-amino-4-deoxy-L-arabinose [cytosol] => Undecaprenyl phosphate-4-amino-4-deoxy-L-arabinose [periplasm]. Transport (cytoplasm to periplasm), no gene assigned.